Upstream protein: S100A9
Organism: Homo sapiens
Modification: phosphorylation
Evidence: text mining, prediction, high-throughput screens or automatic expansion of pathway diagrams; not curated as such by hand; the effect may be indirect
Protein name: Protein S100-A9

Proteins and sites reported downstream:
- MTOR: Ser2448 [Sparser; PMID 24670043]; Ser2481 [Sparser; PMID 24670043]